One subsystem of EMBL GEMs Massilia namucuonensis CGMCC 1 11014, a genome-scale metabolic model of Massilia namucuonensis CGMCC 1 11014: 6 reactions and 8 genes.
The model file names no subsystems; reactions are grouped by the subsystem or pathway that their identifiers have in BiGG, VMH, KEGG or MetaCyc, so a group may be only a fragment of its pathway.

1. Glutaminase, EC 6.3.5.5
   L-Glutamine + H2O => L-Glutamate + Ammonium  (periplasm)
   Genes: WP_093556733.1

2. Glutamine synthetase, EC 6.3.1.2
   ATP + L-Glutamate + Ammonium => ADP + L-Glutamine + H+ + Phosphate  (cytosol)
   Genes: WP_093556980.1 or WP_093556987.1 or WP_093558600.1

3. Glutaminase, EC 6.3.5.5
   L-Glutamine + H2O => L-Glutamate + Ammonium  (cytosol)
   Genes: WP_093556733.1

4. Glutamate dehydrogenase  NAD, EC 1.4.1.4
   L-Glutamate + H2O + NAD+ => 2-Oxoglutarate + H+ + NADH + Ammonium  (cytosol)
   Genes: WP_093557935.1 or WP_093559742.1

5. Glutamate dehydrogenase (NADP), EC 1.4.1.4
   L-Glutamate + H2O + NADP+ <=> 2-Oxoglutarate + H+ + NADPH + Ammonium  (cytosol)
   Genes: WP_093559742.1

6. Glutamate synthase (NADPH), EC 1.4.1.13
   2-Oxoglutarate + L-Glutamine + H+ + NADPH => 2 L-Glutamate + NADP+  (cytosol)
   Genes: WP_093557573.1 and WP_093557574.1

Subsystem: Glutamate metabolism